# Chromatin organisation > DNA methylation > RNA-independent DNA methylation > BRAT1-BRP1 anti-silencing regulator complex > component BRAT1

Organism: Zostera marina
Source: MapMan bin assignment (PLAZA 5.0)

Genes assigned to this bin (2):
- Zosma02g23520
- Zosma03g21890

Identifier: 12.5.2.6.1
Parent bin: Chromatin organisation > DNA methylation > RNA-independent DNA methylation > BRAT1-BRP1 anti-silencing regulator complex
